Peptidoglycan biosynthesis in unclassified Prevotellaceae (metagenomic species pangenome msp_0972)
Subsystem of Gut microbiome atlas model msp_0972, a genome-scale metabolic model of unclassified Prevotellaceae (metagenomic species pangenome msp_0972). It holds 10 reactions.
The model file names no subsystems; reactions are grouped by the subsystem or pathway that their identifiers have in BiGG, VMH, KEGG or MetaCyc, so a group may be only a fragment of its pathway.

1. UDP-N-acetylmuramoyl-L-alanyl-D-glutamyl-L-lysine:alanyl-D-alanine (rxn03140), EC 6.3.2.10
   ATP + Ala-Ala + UDP-N-acetylmuramoyl-L-alanyl-D-glutamyl-L-lysine => ADP + Phosphate + H+ + UDP-N-acetylmuramoyl-L-alanyl-D-glutamyl-L-lysyl-D-alanyl-D-alanine  (cytosol)

2. UDP-N-acetylmuramoyl-L-alanyl-D-glutamyl-L-lysine:alanyl-D-alanine (rxn03141), EC 6.3.2.10
   ATP + Ala-Ala + UDP-N-acetylmuramoyl-L-alanyl-gamma-D-glutamyl-L-lysine => ADP + Phosphate + H+ + UDPMurAc(oyl-L-Ala-D-gamma-Glu-L-Lys-D-Ala-D-Ala)  (cytosol)

3. UDPMurAc(oyl-L-Ala-D-gamma-Glu-L-Lys-D-Ala-D-Ala):undecaprenyl- (rxn03903), EC 2.7.8.13
   Undecaprenylphosphate + UDPMurAc(oyl-L-Ala-D-gamma-Glu-L-Lys-D-Ala-D-Ala) <=> UMP + MurAc(oyl-L-Ala-D-gamma-Glu-L-Lys-D-Ala-D-Ala)-diphospho- undecaprenol  (cytosol)

4. UDPMurAc(oyl-L-Ala-D-gamma-Glu-L-Lys-D-Ala-D-Ala):undecaprenyl- (rxn03904), EC 2.7.8.13
   Undecaprenylphosphate + UDP-N-acetylmuramoyl-L-alanyl-D-glutamyl-6-carboxy-L-lysyl-D-alanyl- D-alanine <=> UMP + Undecaprenyl-diphospho-N-acetylmuramoyl-L-alanyl-D-glutamyl-meso-2-6-diaminopimeloyl-D-alanyl-D-alanine  (cytosol)

5. UDP-N-acetylglucosamine-N-acetylmuramyl-(pentapeptide)pyrophosphoryl-undecaprenol N-acetylglucosamine transferase (rxn03408), EC 2.4.1.227
   UDP-N-acetylglucosamine + Undecaprenyl-diphospho-N-acetylmuramoyl-L-alanyl-D-glutamyl-meso-2-6-diaminopimeloyl-D-alanyl-D-alanine <=> UDP + Undecaprenyl-diphospho-N-acetylmuramoyl--N-acetylglucosamine-L-ala-D-glu-meso-2-6-diaminopimeloyl-D-ala-D-ala  (cytosol)

6. UDP-N-acetylglucosamine-N-acetylmuramyl-(pentapeptide)pyrophosphoryl-undecaprenol N-acetylglucosamine transferase (rxn03933), EC 2.4.1.227
   UDP-N-acetylglucosamine + MurAc(oyl-L-Ala-D-gamma-Glu-L-Lys-D-Ala-D-Ala)-diphospho- undecaprenol <=> UDP + Undecaprenyl-diphospho-N-acetylmuramoyl-(N-acetylglucosamine)-L-alanyl-gamma-D-glutamyl-L-lysyl-D-alanyl-D-alanine  (cytosol)

7. Undecaprenyl-diphospho-N-acetylmuramoyl-(N-acetylglucosamine)- (rxn03407), EC 6.3.1.2
   ATP + NH3 + Undecaprenyl-diphospho-N-acetylmuramoyl-(N-acetylglucosamine)-L-alanyl-gamma-D-glutamyl-L-lysyl-D-alanyl-D-alanine => ADP + Phosphate + H+ + Undecaprenyl-diphospho-N-acetylmuramoyl-(N-acetylglucosamine)-L-alanyl-D-isoglutaminyl-L-lysyl-D-alanyl-D-alanine  (cytosol)

8. Undecaprenyl-diphosphate phosphohydrolase (rxn03901), EC 3.6.1.27
   H2O + Bactoprenyl diphosphate => Phosphate + H+ + Undecaprenylphosphate  (cytosol)

9. glycyl-tRNA:undecaprenyl-diphospho-N-acetylmuramoyl-(N-acetylglucosamine)-L-alanyl-D-isoglutaminyl-L-lysyl-(glycyl)-D-alanyl-D-alanine glycyltransferase (rxn14147), EC 2.3.2.-
   2 Glycyl-tRNA(Gly) + Und-PP-MurNAc-(GlcNAc)-L-Ala-D-isoglutaminyl-L-Lys-(Gly)-D-Ala-D-Ala <=> 2 tRNA(Gly) + Und-PP-MurNAc-(GlcNAc)-L-Ala-D-isoglutaminyl-L-Lys-(Gly)3-D-Ala-D-Ala  (cytosol)

10. glycyl-tRNA:undecaprenyl-diphospho-N-acetylmuramoyl-(N-acetylglucosamine)-L-alanyl-D-isoglutaminyl-L-lysyl-(glycyl)3-D-alanyl-D-alanine glycyltransferase (rxn14198), EC 2.3.2.-
   2 Glycyl-tRNA(Gly) + Und-PP-MurNAc-(GlcNAc)-L-Ala-D-isoglutaminyl-L-Lys-(Gly)3-D-Ala-D-Ala <=> Undecaprenyl-diphospho-N-acetylmuramoyl-(N-acetylglucosamine)-L- alanyl-D-isoglutaminyl-L-lysyl-(glycyl)5-D-alanyl-D-alanine + 2 tRNA(Gly)  (cytosol)